One subsystem of Gut microbiome atlas model msp_0088, a genome-scale metabolic model of Butyricimonas sp. Marseille-P3923 (metagenomic species pangenome msp_0088): 8 reactions.
The model file names no subsystems; reactions are grouped by the subsystem or pathway that their identifiers have in BiGG, VMH, KEGG or MetaCyc, so a group may be only a fragment of its pathway.

reaction | equation | compartment | EC | gene rule | PMID
Taurocholate amidohydrolase | H2O + Taurocholate <=> Taurine + Cholate | cytosol | 3.5.1.24 | - | -
chenodeoxycholoyltaurine amidohydrolase | H2O + Taurochenodeoxycholate <=> Taurine + Chenodiol | cytosol | 3.5.1.24, 3.5.1.74 | - | -
Glycochenodeoxycholate amidohydrolase | H2O + Glycochenodeoxycholate <=> Glycine + Chenodiol | cytosol | 3.5.1.24 | - | -
Glycocholate amidohydrolase | H2O + Glycocholate <=> Glycine + Cholate | cytosol | 3.5.1.24 | - | -
3alpha,7alpha-Dihydroxy-5beta-cholestane:NAD+ oxidoreductase | NADH + H+ + 7alpha-Hydroxy-5beta-cholestan-3-one => NAD + 5beta-Cholestane-3alpha,7alpha-diol | cytosol | 1.1.1.50, 1.1.1.53 | - | -
3alpha,7alpha-Dihydroxy-5beta-cholestane:NADP+ oxidoreductase | NADPH + H+ + 7alpha-Hydroxy-5beta-cholestan-3-one => NADP + 5beta-Cholestane-3alpha,7alpha-diol | cytosol | 1.1.1.50, 1.1.1.53 | - | -
3alpha,7alpha,12alpha-Trihydroxy-5beta-cholestane:NAD+ | NADH + H+ + 7alpha,12alpha-Dihydroxy-5beta-cholestan-3-one => NAD + 3alpha,7alpha,12alpha-Trihydroxycoprostane | cytosol | 1.1.1.50, 1.1.1.53 | - | -
3alpha,7alpha,12alpha-Trihydroxy-5beta-cholestane:NADP+ | NADPH + H+ + 7alpha,12alpha-Dihydroxy-5beta-cholestan-3-one => NADP + 3alpha,7alpha,12alpha-Trihydroxycoprostane | cytosol | 1.1.1.50, 1.1.1.53 | - | -

Subsystem: Primary bile acid biosynthesis